L-tryptophan degradation via kynurenine pathway in Madurella mycetomatis

Class: Amino-acid degradation. Proteins placed by automatic annotation (unreviewed entries).

Sub-pathway: L-kynurenine from L-tryptophan
Step 2 of 2: arylformamidase (EC 3.5.1.9). Genes: MMYC01_207940 (A0A175W2S4)
  N-formyl-L-kynurenine + H2O = L-kynurenine + formate + H(+) [RHEA:13009]
